Organism: Leadbetterella byssophila DSM 17132. Proteins placed by automatic annotation (unreviewed entries).

Member: ribonucleoside-diphosphate reductase (EC 1.17.4.1). Genes: Lbys_2162 (E4RUG7)
  a 2'-deoxyribonucleoside 5'-diphosphate + [thioredoxin]-disulfide + H2O = a ribonucleoside 5'-diphosphate + [thioredoxin]-dithiol [RHEA:23252]
Other members. Genes: Lbys_2075 (E4RTP7), Lbys_2281 (E4RVQ9)

Pathway: DNA replication (genetic information processing) in Leadbetterella byssophila DSM 17132.
